Aromatic Acid Breakdown in Halomonas zincidurans B6
Subsystem of EMBL GEMs Halomonas zincidurans B6, a genome-scale metabolic model of Halomonas zincidurans B6. It holds 3 reactions and 5 genes.
The model file names no subsystems; reactions are grouped by the subsystem or pathway that their identifiers have in BiGG, VMH, KEGG or MetaCyc, so a group may be only a fragment of its pathway.

1. HPA permease
   H+ [periplasm] + 3 Hydroxyphenylacetic acid [periplasm] -> H+ [cytosol] + 3 Hydroxyphenylacetic acid [cytosol]
   Genes: WP_031384392.1

2. HPA monooxygenase, EC 1.14.14.9
   H+ + NADH + O2 + 3 Hydroxyphenylacetic acid -> H2O + NAD+ + 3-4-Dihydroxyphenylacetate  (cytosol)
   Genes: WP_031384921.1 and WP_051907554.1

3. Phenylacetic acid transport via outer membrane porin
   Phenylacetic acid [extracellular space] <-> Phenylacetic acid [periplasm]
   Genes: WP_031382665.1 or WP_031383335.1